Phosphatidylethanolamine biosynthesis in Winogradskyella pacifica

Class: Phospholipid metabolism. Proteins placed by automatic annotation (unreviewed entries).

Sub-pathway: phosphatidylethanolamine from CDP-diacylglycerol
Step 2 of 2: phosphatidylserine decarboxylase (EC 4.1.1.65). Genes: psd (DFQ09_10651, A0A3D9LPX4)
  a 1,2-diacyl-sn-glycero-3-phospho-L-serine + H(+) = a 1,2-diacyl-sn-glycero-3-phosphoethanolamine + CO2 [RHEA:20828]
